# FoxO signaling pathway - Parus major (Great Tit)
KEGG pathway pmaj04068
Organism: Parus major (Great Tit) (Eukaryotes > Animals > Birds > Passeriformes)
The steps and any description are KEGG's general ones. This genome's genes are matched to them by orthology.
Class: Environmental Information Processing > Signal transduction

The forkhead box O (FOXO) family of transcription factors regulates the expression of genes in cellular physiological events including apoptosis, cell-cycle control, glucose metabolism, oxidative stress resistance, and longevity. A central regulatory mechanism of FOXO proteins is phosphorylation by the serine-threonine kinase Akt/protein kinase B (Akt/PKB), downstream of phosphatidylinositol 3-kinase (PI3K), in response to insulin or several growth factors. Phosphorylation at three conserved residues results in the export of FOXO proteins from the nucleus to the cytoplasm, thereby decreasing expression of FOXO target genes. In contrast, the stress-activated c-Jun N-terminal kinase (JNK) and the energy sensing AMP-activated protein kinase (AMPK), upon oxidative and nutrient stress stimuli phosphorylate and activate FoxOs. Aside from PKB, JNK and AMPK, FOXOs are regulated by multiple players through several post-translational modifications, including phosphorylation, but also acetylation, methylation and ubiquitylation.

Interactions and regulation (reference wiring, genes placed by orthology):
* Key: -> activation, -| inhibition, => induced expression, =| repressed expression, --- binding, -+- dissociation, ..> indirect effect, -/- lost interaction, ... state change.
* TGFB1/TGFB2/TGFB3 -> TGFBR1/TGFBR2/107207553 [TGFBR2]
* TGFBR1/TGFBR2/107207553 [TGFBR2] -> SMAD3
* ADP -> STK11
* STK11 -> PRKAA2 group (PRKAA2, PRKAA1, PRKAB2, PRKAB1, PRKAG1, PRKAG3, PRKAG2); FOXO1 group (FOXO1, FOXO3, FOXO4, FOXO6) (phosphorylation)
* PRKAA2 group -> FOXO1 group (phosphorylation)
* AMP -> STK11
* SMAD4/107214624 [SMAD4] -> SMAD3
* MAPK10/MAPK8/MAPK9 -> FOXO1 group (phosphorylation)
* STK4 -> FOXO1 group (phosphorylation)
* NLK -| FOXO1 group (phosphorylation)
* IGF1 -> IGF1R
* IGF1R -> IRS1/IRS4/IRS2
* IRS1/IRS4/IRS2 -> PIK3CA group (PIK3CA, PIK3CB, PIK3CD, PIK3R2, PIK3R1, 107208273 [PIK3R1_2_3])
* PIK3CA group -> Phosphatidylinositol-3,4,5-trisphosphate
* Phosphatidylinositol-3,4,5-trisphosphate -> PDPK1
* PDPK1 -> CHUK/IKBKB; AKT3/AKT1; SGK2/SGK3/107202355 [SGK1] (phosphorylation)
* SGK2/SGK3/107202355 [SGK1] -| FOXO1 group (phosphorylation)
* AKT3/AKT1 -> CHUK/IKBKB (phosphorylation)
* AKT3/AKT1 -| FOXO1 group (phosphorylation)
* CHUK/IKBKB -| FOXO1 group (phosphorylation)
* CHUK/IKBKB -| PTEN
* PTEN -| Phosphatidylinositol-3,4,5-trisphosphate (dephosphorylation)
* INS -> INSR
* INSR -> IRS1/IRS4/IRS2
* SETD7 -| FOXO1 group (methylation)
* L-Glutamate -> GRM1
* GRM1 --- HOMER2/HOMER1/107199142 [HOMER]; 107199205 [AGAP2]
* HOMER2/HOMER1/107199142 [HOMER] -> PIK3CA group (indirect effect)
* 107199205 [AGAP2] -> PIK3CA group (indirect effect)
* IL6 -> STAT3 (indirect effect)
* STAT3 -> FOXO1 group
* IL10 -> STAT3 (indirect effect)
* CSNK1E -> FOXO1 group (phosphorylation)
* MAPK12 group (MAPK12, MAPK11, MAPK13, MAPK14) -> FOXO1 group (phosphorylation)
* USP7 -| FOXO1 group
* FOXO1 group => CCNB2/CCNB3; CCND1/CCND2; CCNG2; 107198353 [CDKN2B]; CDKN1A; CDKN1B; RBL2; PLK1 group (PLK1, PLK2, PLK3, PLK4); GADD45G/GADD45A/GADD45B; FASLG; BCL2L11; TNFSF10; BCL6; BNIP3/107203412 [BNIP3]; ATG12; GABARAPL1/GABARAPL2; CAT; SOD2; ATM; PCK1; G6PC3/G6PC2/G6PC1; IL7R; KLF2; S1PR1/S1PR4; RAG1/RAG2; FBXO32/FBXO25
* EGF -> EGFR
* EGFR -> GRB2
* GRB2 -> SOS1/SOS2
* SOS1/SOS2 -> HRAS/KRAS/NRAS
* HRAS/KRAS/NRAS -> BRAF/RAF1
* BRAF/RAF1 -> MAP2K1/MAP2K2 (phosphorylation)
* MAP2K1/MAP2K2 -> MAPK1 (phosphorylation)
* MAPK1 -| FOXO1 group (phosphorylation)

Genes:
* TGFB1 (107198990): transforming growth factor beta-1 proprotein isoform X1 [K13375]
* TGFB2 (107202393): transforming growth factor beta-2 proprotein [K13376]
* TGFB3 (107205526): transforming growth factor beta-3 proprotein [K13377]
* TGFBR1 (107200568): TGF-beta receptor type-1 isoform X1 [K04674; EC 2.7.11.30]
* TGFBR2 (107200593): TGF-beta receptor type-2 [K04388; EC 2.7.11.30]
* 107207553: TGF-beta receptor type-2-like [K04388; EC 2.7.11.30]
* SMAD4 (107198457): mothers against decapentaplegic homolog 4 isoform X1 [K04501]
* 107214624: mothers against decapentaplegic homolog 4-like [K04501]
* SMAD3 (107209417): mothers against decapentaplegic homolog 3 isoform X1 [K23605]
* STK11 (107215598): serine/threonine-protein kinase STK11 [K07298; EC 2.7.11.1]
* PRKAA2 (107208272): 5'-AMP-activated protein kinase catalytic subunit alpha-2 isoform X1 [K07198; EC 2.7.11.31]
* PRKAA1 (107216196): 5'-AMP-activated protein kinase catalytic subunit alpha-1 isoform X1 [K07198; EC 2.7.11.31]
* PRKAB2 (107208034): 5'-AMP-activated protein kinase subunit beta-2 isoform X1 [K07199]
* PRKAB1 (107211650): 5'-AMP-activated protein kinase subunit beta-1 isoform X1 [K07199]
* PRKAG1 (107198595): 5'-AMP-activated protein kinase subunit gamma-1 isoform X2 [K07200]
* PRKAG3 (107207521): 5'-AMP-activated protein kinase subunit gamma-3 isoform X1 [K07200]
* PRKAG2 (107216388): 5'-AMP-activated protein kinase subunit gamma-2 isoform X1 [K07200]
* NLK (107212813): serine/threonine-protein kinase NLK isoform X1 [K04468; EC 2.7.11.24]
* SKP2 (107216438): S-phase kinase-associated protein 2 isoform X1 [K03875]
* MDM2 (107204718): E3 ubiquitin-protein ligase Mdm2 isoform X1 [K06643; EC 2.3.2.27]
* SETD7 (107203381): histone-lysine N-methyltransferase SETD7 isoform X1 [K11431; EC 2.1.1.364]
* EP300 (107204429): histone acetyltransferase p300 isoform X1 [K04498; EC 2.3.1.48]
* CREBBP (107211174): CREB-binding protein isoform X1 [K04498; EC 2.3.1.48]
* SIRT1 (107206664): NAD-dependent protein deacetylase sirtuin-1 isoform X1 [K11411; EC 2.3.1.286]
* USP7 (107211224): ubiquitin carboxyl-terminal hydrolase 7 isoform X1 [K11838; EC 3.4.19.12]
* MAPK10 (107203419): mitogen-activated protein kinase 10 isoform X1 [K04440; EC 2.7.11.24]
* MAPK8 (107206805): mitogen-activated protein kinase 8 isoform X1 [K04440; EC 2.7.11.24]
* MAPK9 (107210724): mitogen-activated protein kinase 9 isoform X1 [K04440; EC 2.7.11.24]
* STK4 (107213380): serine/threonine-protein kinase 4 isoform X1 [K04411]
* IGF1 (107204610): insulin-like growth factor I [K05459]
* IGF1R (107209439): insulin-like growth factor 1 receptor isoform X1 [K05087; EC 2.7.10.1]
* INS (107205419): insulin [K04526]
* INSR (107215564): insulin receptor [K04527; EC 2.7.10.1]
* IRS1 (107208936): insulin receptor substrate 1 [K16172]
* IRS4 (107203717): insulin receptor substrate 4 [K07187]
* IRS2 (107208306): insulin receptor substrate 2 isoform X1 [K07187]
* PIK3CA (107208827): phosphatidylinositol 4,5-bisphosphate 3-kinase catalytic subunit alpha isoform isoform X1 [K00922; EC 2.7.1.153]
* PIK3CB (107208852): phosphatidylinositol 4,5-bisphosphate 3-kinase catalytic subunit beta isoform [K00922; EC 2.7.1.153]
* PIK3CD (107213667): phosphatidylinositol 4,5-bisphosphate 3-kinase catalytic subunit delta isoform [K00922; EC 2.7.1.153]
* 107208273: phosphatidylinositol 3-kinase regulatory subunit gamma isoform X1 [K02649]
* PIK3R2 (107215603): phosphatidylinositol 3-kinase regulatory subunit beta [K02649]
* PIK3R1 (107216262): phosphatidylinositol 3-kinase regulatory subunit alpha isoform X1 [K02649]
* PDPK1 (107211032): 3-phosphoinositide-dependent protein kinase 1 isoform X1 [K06276; EC 2.7.11.1]
* CHUK (107206726): inhibitor of nuclear factor kappa-B kinase subunit alpha [K04467; EC 2.7.11.10]
* IKBKB (107213912): inhibitor of nuclear factor kappa-B kinase subunit beta isoform X1 [K07209; EC 2.7.11.10]
* PTEN (107206954): phosphatidylinositol 3,4,5-trisphosphate 3-phosphatase and dual-specificity protein phosphatase PTEN isoform X2 [K01110; EC 3.1.3.16, 3.1.3.48, 3.1.3.67]
* AKT3 (107201442): RAC-gamma serine/threonine-protein kinase [K04456; EC 2.7.11.1]
* AKT1 (107205807): RAC-alpha serine/threonine-protein kinase [K04456; EC 2.7.11.1]
* 107202355: serine/threonine-protein kinase Sgk1 isoform X1 [K13302; EC 2.7.11.1]
* SGK2 (107213394): serine/threonine-protein kinase Sgk2 isoform X2 [K13303; EC 2.7.11.1]
* SGK3 (107199865): serine/threonine-protein kinase Sgk3 isoform X1 [K13304; EC 2.7.11.1]
* FOXO1 (107210372): forkhead box protein O1 [K07201]
* FOXO3 (107201324): forkhead box protein O3 [K09408]
* FOXO4 (107203883): forkhead box protein O4 [K12358]
* FOXO6 (107214245): forkhead box protein O6 [K17847]
* GRM1 (107202384): metabotropic glutamate receptor 1 isoform X1 [K04603]
* 107199142: homer protein homolog 3-like [K15010]
* HOMER2 (107209520): homer protein homolog 2 isoform X1 [K15010]
* HOMER1 (107216268): homer protein homolog 1 [K15010]
* 107199205: arf-GAP with GTPase, ANK repeat and PH domain-containing protein 2-like [K17848]
* CSNK1E (107204492): casein kinase I [K08960; EC 2.7.11.1]
* IL6 (107215587): interleukin-6 [K05405]
* IL10 (107199487): interleukin-10 [K05443]
* STAT3 (107215123): signal transducer and activator of transcription 3 isoform X1 [K04692]
* EGF (107203603): pro-epidermal growth factor isoform X1 [K04357]
* EGFR (107200328): epidermal growth factor receptor isoform X1 [K04361; EC 2.7.10.1]
* GRB2 (107212507): growth factor receptor-bound protein 2 isoform X1 [K04364]
* SOS1 (107201824): son of sevenless homolog 1 isoform X2 [K03099]
* SOS2 (107206011): son of sevenless homolog 2 [K03099]
* HRAS (107205559): GTPase HRas [K02833]
* KRAS (107204562): GTPase KRas isoform X1 [K07827]
* NRAS (107214761): GTPase NRas [K07828]
* BRAF (107204658): serine/threonine-protein kinase B-raf isoform X2 [K04365; EC 2.7.11.1]
* RAF1 (107210130): RAF proto-oncogene serine/threonine-protein kinase isoform X1 [K04366; EC 2.7.11.1]
* MAP2K1 (107209483): dual specificity mitogen-activated protein kinase kinase 1 [K04368; EC 2.7.12.2]
* MAP2K2 (107215477): dual specificity mitogen-activated protein kinase kinase 2 [K04369; EC 2.7.12.2]
* MAPK1 (107211727): mitogen-activated protein kinase 1 [K04371; EC 2.7.11.24]
* MAPK12 (107204408): LOW QUALITY PROTEIN: mitogen-activated protein kinase 12 [K04441; EC 2.7.11.24]
* MAPK11 (107204409): mitogen-activated protein kinase 11 isoform X1 [K04441; EC 2.7.11.24]
* MAPK13 (107214801): mitogen-activated protein kinase 13 isoform X2 [K04441; EC 2.7.11.24]
* MAPK14 (107214802): mitogen-activated protein kinase 14 isoform X1 [K04441; EC 2.7.11.24]
* FOXG1 (107205286): forkhead box protein G1 [K09385]
* CCNB2 (107209184): G2/mitotic-specific cyclin-B2 [K21770]
* CCNB3 (107203926): G2/mitotic-specific cyclin-B3 isoform X1 [K21771]
* CCND1 (107205992): G1/S-specific cyclin-D1 isoform X1 [K04503]
* CCND2 (107204709): G1/S-specific cyclin-D2 isoform X1 [K10151]
* CCNG2 (107203334): cyclin-G2 [K10146]
* 107198353: cyclin-dependent kinase 4 inhibitor B isoform X2 [K04685]
* CDKN1A (107214716): cyclin-dependent kinase inhibitor 1 [K06625]
* CDKN1B (107204220): cyclin-dependent kinase inhibitor 1B [K06624]
* RBL2 (107209759): retinoblastoma-like protein 2 isoform X1 [K16332]
* PLK1 (107210991): serine/threonine-protein kinase PLK1 [K06631; EC 2.7.11.21]
* PLK2 (107198442): serine/threonine-protein kinase PLK2 [K08861; EC 2.7.11.21]
* PLK3 (107208500): serine/threonine-protein kinase PLK3 [K08862; EC 2.7.11.21]
* PLK4 (107203124): serine/threonine-protein kinase PLK4 isoform X1 [K08863; EC 2.7.11.21]
* GADD45G (107198526): growth arrest and DNA damage-inducible protein GADD45 gamma [K04402]
* GADD45A (107208453): growth arrest and DNA damage-inducible protein GADD45 alpha [K04402]
* GADD45B (107215503): growth arrest and DNA damage-inducible protein GADD45 beta [K04402]
* FASLG (107207877): tumor necrosis factor ligand superfamily member 6 [K04389]
* BCL2L11 (107201222): bcl-2-like protein 11 [K16341]
* TNFSF10 (107208991): tumor necrosis factor ligand superfamily member 10 [K04721]
* BCL6 (107208980): B-cell lymphoma 6 protein [K15618]
* 107203412: BCL2/adenovirus E1B 19 kDa protein-interacting protein 3-like isoform X2 [K15464]
* BNIP3 (107207131): BCL2/adenovirus E1B 19 kDa protein-interacting protein 3 [K15464]
* ATG12 (107216224): ubiquitin-like protein ATG12 [K08336]
* GABARAPL1 (107204943): gamma-aminobutyric acid receptor-associated protein-like 1 [K08341]
* GABARAPL2 (107209781): gamma-aminobutyric acid receptor-associated protein-like 2 [K08341]
* CAT (107205399): catalase [K03781; EC 1.11.1.6]
* SOD2 (107201706): superoxide dismutase [Mn], mitochondrial [K04564; EC 1.15.1.1]
* ATM (107201670): serine-protein kinase ATM isoform X1 [K04728; EC 2.7.11.1]
* PCK1 (107213302): phosphoenolpyruvate carboxykinase, cytosolic [GTP] isoform X1 [K01596; EC 4.1.1.32]
* G6PC3 (107199063): glucose-6-phosphatase 3 [K01084; EC 3.1.3.9]
* G6PC2 (107207353): glucose-6-phosphatase 2 [K01084; EC 3.1.3.9]
* G6PC1 (107215190): glucose-6-phosphatase [K01084; EC 3.1.3.9]
* IL7R (107216341): interleukin-7 receptor subunit alpha isoform X2 [K05072]
* KLF2 (107215341): Krueppel-like factor 2 [K17845]
* S1PR1 (107208064): sphingosine 1-phosphate receptor 1 [K04288]
* S1PR4 (107215354): sphingosine 1-phosphate receptor 4 [K04293]
* RAG1 (107205242): V(D)J recombination-activating protein 1 [K10628; EC 2.3.2.27]
* RAG2 (107206256): V(D)J recombination-activating protein 2 [K10988]
* FBXO32 (107199682): F-box only protein 32 isoform X4 [K10305]
* FBXO25 (107202057): F-box only protein 25 isoform X1 [K10305]

Compounds on the reference map, across all species:
ADP; AMP; L-Glutamate; D-Glucose; Phosphatidylinositol-3,4,5-trisphosphate

Related pathways:
* Glycolysis / Gluconeogenesis; Citrate cycle (TCA cycle); Oxidative phosphorylation; MAPK signaling pathway; Cell cycle; Ubiquitin mediated proteolysis; Autophagy - animal; Apoptosis; TGF-beta signaling pathway; Insulin signaling pathway
